A KEGG organism pathway
Organism: Pukyongiella litopenaei (Prokaryotes > Bacteria > Alphaproteobacteria > Pukyongiella)
Genes are placed on KEGG's reference pathway by orthology. The organism may not use every step.

Reactions:
- L-Methionine => S-Adenosyl-L-methionine. Orthophosphate + Diphosphate + S-Adenosyl-L-methionine <=> ATP + L-Methionine + H2O (R00177, EC 2.5.1.6). Catalysed by S-adenosylmethionine synthetase: C6Y53_10855.
- 3-Dehydroshikimate => 3,5-Dehydroshikimate. 3-Dehydroshikimate + NADP+ <=> 3,5-Dehydroshikimate + NADPH + H+ (R12885, EC 1.1.1.25). Catalysed by shikimate dehydrogenase: C6Y53_09100.

The pathway described above: Biosynthesis of various plant secondary metabolites - Pukyongiella litopenaei
KEGG pathway thas00999
Class: Metabolism > Biosynthesis of other secondary metabolites
